Pathway: Terpenoid backbone biosynthesis - Planococcus kocurii
KEGG pathway pku00900
Organism: Planococcus kocurii (Prokaryotes > Bacteria > Bacilli > Planococcus)
Projected from a reference pathway through KEGG orthologs, so not all of it need apply to this organism.
Class: Metabolism > Metabolism of terpenoids and polyketides

Terpenoids, also known as isoprenoids, are a large class of natural products consisting of isoprene (C5) units. There are two biosynthetic pathways, the mevalonate pathway and the non-mevalonate pathway or the MEP/DOXP pathway, for the terpenoid building blocks: isopentenyl diphosphate (IPP) and dimethylallyl diphosphate (DMAPP). The action of prenyltransferases then generates higher-order building blocks: geranyl diphosphate (GPP), farsenyl diphosphate (FPP), and geranylgeranyl diphosphate (GGPP), which are the precursors of monoterpenoids (C10), sesquiterpenoids (C15), and diterpenoids (C20), respectively. Condensation of these building blocks gives rise to the precursors of sterols (C30) and carotenoids (C40). The MEP/DOXP pathway is absent in higher animals and fungi, but in green plants the MEP/DOXP and mevalonate pathways co-exist in separate cellular compartments. The MEP/DOXP pathway, operating in the plastids, is responsible for the formation of essential oil monoterpenes and linalyl acetate, some sesquiterpenes, diterpenes, and carotenoids and phytol. The mevalonate pathway, operating in the cytosol, gives rise to triterpenes, sterols, and most sesquiterpenes.

C5 isoprenoid biosynthesis, non-mevalonate pathway (module M00096, complete in this genome)
Step 1: D-Glyceraldehyde 3-phosphate + Pyruvate <=> 1-Deoxy-D-xylulose 5-phosphate. Pyruvate + D-Glyceraldehyde 3-phosphate <=> 1-Deoxy-D-xylulose 5-phosphate + CO2 (R05636, EC 2.2.1.7). Catalysed by 1-deoxy-D-xylulose-5-phosphate synthase: AUO94_09315.
Step 2: 1-Deoxy-D-xylulose 5-phosphate => 2-C-Methyl-D-erythritol 4-phosphate. 2-C-Methyl-D-erythritol 4-phosphate + NADP+ <=> 1-Deoxy-D-xylulose 5-phosphate + NADPH + H+ (R05688, EC 1.1.1.267). Catalysed by 1-deoxy-D-xylulose-5-phosphate reductoisomerase: AUO94_06255.
Step 3: 2-C-Methyl-D-erythritol 4-phosphate => 4-(Cytidine 5'-diphospho)-2-C-methyl-D-erythritol. 2-C-Methyl-D-erythritol 4-phosphate + CTP <=> 4-(Cytidine 5'-diphospho)-2-C-methyl-D-erythritol + Diphosphate (R05633, EC 2.7.7.60). Catalysed by 2-C-methyl-D-erythritol 4-phosphate cytidylyltransferase: AUO94_16580.
Step 4: 4-(Cytidine 5'-diphospho)-2-C-methyl-D-erythritol => 2-Phospho-4-(cytidine 5'-diphospho)-2-C-methyl-D-erythritol. 4-(Cytidine 5'-diphospho)-2-C-methyl-D-erythritol + ATP <=> 2-Phospho-4-(cytidine 5'-diphospho)-2-C-methyl-D-erythritol + ADP (R05634, EC 2.7.1.148). Catalysed by 4-diphosphocytidyl-2-C-methyl-D-erythritol kinase: ipk (AUO94_16845).
Step 5: 2-Phospho-4-(cytidine 5'-diphospho)-2-C-methyl-D-erythritol => 2-C-Methyl-D-erythritol 2,4-cyclodiphosphate. 2-Phospho-4-(cytidine 5'-diphospho)-2-C-methyl-D-erythritol <=> 2-C-Methyl-D-erythritol 2,4-cyclodiphosphate + CMP (R05637, EC 4.6.1.12). Catalysed by 2-C-methyl-D-erythritol 2,4-cyclodiphosphate synthase: AUO94_16575.
Step 6: 2-C-Methyl-D-erythritol 2,4-cyclodiphosphate => 1-Hydroxy-2-methyl-2-butenyl 4-diphosphate. 2-C-Methyl-D-erythritol 2,4-cyclodiphosphate + 2 Reduced ferredoxin <=> 1-Hydroxy-2-methyl-2-butenyl 4-diphosphate + H2O + 2 Oxidized ferredoxin (R08689, EC 1.17.7.1). Catalysed by (E)-4-hydroxy-3-methylbut-2-enyl-diphosphate synthase: AUO94_09535. Alternatively: 1-Hydroxy-2-methyl-2-butenyl 4-diphosphate + H2O + Oxidized flavodoxin <=> 2-C-Methyl-D-erythritol 2,4-cyclodiphosphate + Reduced flavodoxin (R10859, EC 1.17.7.3). Catalysed by (E)-4-hydroxy-3-methylbut-2-enyl-diphosphate synthase: AUO94_09535.
Step 7: 1-Hydroxy-2-methyl-2-butenyl 4-diphosphate => Isopentenyl diphosphate. 1-Hydroxy-2-methyl-2-butenyl 4-diphosphate + 2 Reduced ferredoxin + 2 H+ <=> Isopentenyl diphosphate + 2 Oxidized ferredoxin + H2O (R05884, EC 1.17.7.4). Catalysed by 4-hydroxy-3-methylbut-2-en-1-yl diphosphate reductase: AUO94_09570.
Step 8: Isopentenyl diphosphate <=> Dimethylallyl diphosphate (R01123, EC 5.3.3.2). Catalysed by isopentenyl-diphosphate Delta-isomerase: AUO94_06725.

C10-C20 isoprenoid biosynthesis, bacteria (module M00364, complete in this genome)
Step 1: Dimethylallyl diphosphate + Isopentenyl diphosphate => Geranyl diphosphate. Dimethylallyl diphosphate + Isopentenyl diphosphate <=> Diphosphate + Geranyl diphosphate (R01658, EC 2.5.1.1). Catalysed by geranylgeranyl diphosphate synthase, type II: AUO94_09320.
Step 2: Geranyl diphosphate + Isopentenyl diphosphate => trans,trans-Farnesyl diphosphate. Geranyl diphosphate + Isopentenyl diphosphate <=> Diphosphate + trans,trans-Farnesyl diphosphate (R02003, EC 2.5.1.10). Catalysed by geranylgeranyl diphosphate synthase, type II: AUO94_09320.
Step 3: trans,trans-Farnesyl diphosphate + Isopentenyl diphosphate => Geranylgeranyl diphosphate. trans,trans-Farnesyl diphosphate + Isopentenyl diphosphate <=> Diphosphate + Geranylgeranyl diphosphate (R02061, EC 2.5.1.29). Catalysed by geranylgeranyl diphosphate synthase, type II: AUO94_09320.

Further reactions
- Acetyl-CoA <=> Acetoacetyl-CoA. 2 Acetyl-CoA <=> CoA + Acetoacetyl-CoA (R00238, EC 2.3.1.9). Catalysed by acetyl-CoA C-acetyltransferase: AUO94_03485, AUO94_13195, AUO94_06550.
- 1-Hydroxy-2-methyl-2-butenyl 4-diphosphate => Dimethylallyl diphosphate. Dimethylallyl diphosphate + 2 Oxidized ferredoxin + H2O <=> 1-Hydroxy-2-methyl-2-butenyl 4-diphosphate + 2 Reduced ferredoxin + 2 H+ (R08210, EC 1.17.7.4). Catalysed by 4-hydroxy-3-methylbut-2-en-1-yl diphosphate reductase: AUO94_09570.
- trans,trans-Farnesyl diphosphate => di-trans,poly-cis-Undecaprenyl diphosphate. trans,trans-Farnesyl diphosphate + 8 Isopentenyl diphosphate <=> di-trans,poly-cis-Undecaprenyl diphosphate + 8 Diphosphate (R06447, EC 2.5.1.31). Catalysed by undecaprenyl diphosphate synthase: AUO94_06245.
- trans,trans-Farnesyl diphosphate => all-trans-Heptaprenyl diphosphate. trans,trans-Farnesyl diphosphate + 4 Isopentenyl diphosphate <=> all-trans-Heptaprenyl diphosphate + 4 Diphosphate (R09247, EC 2.5.1.30). Catalysed by heptaprenyl diphosphate synthase component 1: AUO94_06765; heptaprenyl diphosphate synthase component 2: AUO94_06775.

Modules complete in this genome
- C10-C20 isoprenoid biosynthesis, bacteria (M00364)
- C5 isoprenoid biosynthesis, non-mevalonate pathway (M00096)
